MapMan bin: Amino acid metabolism > degradation > gamma-aminobutyrate (GABA) > gamma-aminobutyric acid pyruvate transaminase
Species: Allium sativum
Database: MapMan bin assignment (PLAZA 5.0)
Identifier: 4.2.2.1
Parent bin: Amino acid metabolism > degradation > gamma-aminobutyrate (GABA)

Genes assigned to this bin (2):
- Asa0G01314
- Asa1G01506
